One subsystem of EMBL GEMs Microlunatus phosphovorus NM 1, a genome-scale metabolic model of Microlunatus phosphovorus NM 1: 3 reactions and 5 genes.
The model file names no subsystems; reactions are grouped by the subsystem or pathway that their identifiers have in BiGG, VMH, KEGG or MetaCyc, so a group may be only a fragment of its pathway.

1. ACP1 FMN, EC 3.1.3.2
   FMN + H2O -> Phosphate + Riboflavin  (cytosol)
   Genes: WP_083843801.1 or WP_083844024.1

2. GTP cyclohydrolase II
   GTP + 3 H2O -> Formate + 2 H+ + Diphosphate + 2 5 Diamino 6 hydroxy 4 5 phosphoribosylamino pyrimidine  (cytosol)
   Genes: WP_013861033.1 or WP_013862427.1

3. Diaminohydroxyphosphoribosylaminopyrimidine deaminase
   H+ + H2O + 2 5 Diamino 6 hydroxy 4 5 phosphoribosylamino pyrimidine -> 5-Amino-6-(5'-phosphoribosylamino)uracil + Ammonium  (cytosol)
   Genes: WP_013862425.1

Genes: WP_083843801.1, WP_083844024.1, WP_013862425.1, WP_013861033.1, WP_013862427.1

Subsystem: Riboflavin metabolism